One subsystem of EMBL GEMs Rhodopirellula islandica K833, a genome-scale metabolic model of Rhodopirellula islandica K833: 4 reactions and 5 genes.
The model file names no subsystems; reactions are grouped by the subsystem or pathway that their identifiers have in BiGG, VMH, KEGG or MetaCyc, so a group may be only a fragment of its pathway.

1. Malic enzyme (NADP), EC 1.1.1.40
   L-Malate + Nicotinamide adenine dinucleotide phosphate -> CO2 + Nicotinamide adenine dinucleotide phosphate - reduced + Pyruvate  (cytosol)
   Genes: WP_047817363.1

2. Inorganic diphosphatase, EC 3.6.1.1
   H2O + Diphosphate -> H+ + 2 Phosphate  (cytosol)
   Genes: WP_047813186.1 or WP_047814694.1 or WP_047815016.1

3. Inorganic triphosphatase, EC 3.6.1.25
   H2O + Inorganic triphosphate -> H+ + Phosphate + Diphosphate  (cytosol)
   Genes: WP_047813186.1 or WP_047814694.1 or WP_047815016.1

4. Phosphoenolpyruvate carboxylase, EC 4.1.1.31
   CO2 + H2O + Phosphoenolpyruvate -> H+ + Oxaloacetate + Phosphate  (cytosol)
   Genes: WP_047813464.1

Genes: WP_047817363.1, WP_047813186.1, WP_047814694.1, WP_047815016.1, WP_047813464.1

Subsystem: Anaplerotic Reactions